AMP biosynthesis via de novo pathway in Methanobrevibacter ruminantium M1

Class: Purine metabolism. Proteins placed by automatic annotation (unreviewed entries).

Sub-pathway: AMP from IMP
Step 1 of 2: adenylosuccinate synthase (EC 6.3.4.4). Genes: purA (mru_0946, D3E2N6)
  IMP + L-aspartate + GTP = N(6)-(1,2-dicarboxyethyl)-AMP + GDP + phosphate + 2 H(+) [RHEA:15753]
Step 2 of 2: adenylosuccinate lyase (EC 4.3.2.2). Genes: purB (mru_0229, D3DZC6)
  N(6)-(1,2-dicarboxyethyl)-AMP = fumarate + AMP [RHEA:16853]
  (2S)-2-[5-amino-1-(5-phospho-beta-D-ribosyl)imidazole-4-carboxamido]succinate = 5-amino-1-(5-phospho-beta-D-ribosyl)imidazole-4-carboxamide + fumarate [RHEA:23920]
